L-cysteine biosynthesis in Bhargavaea ginsengi

Class: Amino-acid biosynthesis. Proteins placed by automatic annotation (unreviewed entries).

Sub-pathway: L-cysteine from L-serine
Step 1 of 2: serine O-acetyltransferase (EC 2.3.1.30). Genes: SAMN04488127_1998 (A0A1H6Z8F4)
  L-serine + acetyl-CoA = O-acetyl-L-serine + CoA [RHEA:24560]
Step 2 of 2: cysteine synthase (EC 2.5.1.47). Genes: SAMN04488127_0966 (A0A1H6VC59), SAMN04488127_3163 (A0A1H7CR00)
  O-acetyl-L-serine + hydrogen sulfide = L-cysteine + acetate [RHEA:14829]
